Riboflavin/FAD biosynthesis in Vulcanisaeta distributa DSM 14429

Genome GCF_000148385.1 (Crenarchaeota); 8 of 12 orthologous groups present.

- gch3, Archaeal GTP cyclohydrolase III (COG2429; EC 3.5.4.29): VDIS_RS01680 (WP_013335474.1, 235 aa)
- ArfB, 2-amino-5-formylamino-6-ribosylaminopyrimidin-4-one 5'-monophosphate deformylase (COG1402; EC 3.5.1.102): VDIS_RS01815 (WP_013335500.1, 242 aa), VDIS_RS05590 (WP_013336246.1, 245 aa)
- RibD2, 5-amino-6-(5-phosphoribosylamino)uracil reductase (COG1985; EC 1.1.1.193): VDIS_RS10955 (WP_013337320.1, 219 aa)
- RibB, 3,4-dihydroxy-2-butanone 4-phosphate synthase (COG0108; EC 4.1.99.12): VDIS_RS07225 (WP_013336579.1, 222 aa)
- RibE, 6,7-dimethyl-8-ribityllumazine synthase (COG0054; EC 2.5.1.78): VDIS_RS12395 (WP_013337608.1, 153 aa)
- RibCA, Archaeal riboflavin synthase (COG1731; EC 2.5.1.9): VDIS_RS12510 (WP_013337631.1, 153 aa)
- RifK, Archaeal riboflavin kinase (COG1339; EC 2.7.1.161): VDIS_RS09910 (WP_013337110.1, 234 aa)
- RibL, FAD synthase (COG0615; EC 2.7.7.2): VDIS_RS04970 (WP_245522573.1, 243 aa)
Not found in this genome: ribA (COG0807), RibD1 (COG0117), RibC (COG0307), RibF1 (COG0196)
